AGORA2 Weissella viridescens DSM 20410: genome-scale metabolic model of Weissella viridescens DSM 20410 (version 2.01)
AGORA2 reconstructs the metabolism of human-associated microbes: drafts from KBase/ModelSEED refined with the DEMETER pipeline (Heinken et al. 2023, PMID 36658342).

The model has 831 reactions, 805 metabolites and 440 genes. Metabolites by compartment: cytosol 692, extracellular space 113.

Subsystems (reactions, genes):
- Exchange/demand reaction: 122, 111
- Transport, extracellular: 119, 74
- Glycerophospholipid metabolism: 111, 17
- Fatty acid synthesis: 85, 6
- Cell wall biosynthesis: 57, 23
- Nucleotide interconversion: 44, 24
- Pyrimidine synthesis: 23, 15
- Ubiquinone and other terpenoid-quinone biosynthesis: 20, 7
- Glycolysis/gluconeogenesis: 19, 19
- Peptide metabolism: 18, 2
- Pyruvate metabolism: 15, 15
- Pentose phosphate pathway: 15, 14
- Folate metabolism: 13, 10
- Valine, leucine, and isoleucine metabolism: 9, 4
- Purine synthesis: 9, 10
- Aminosugar metabolism: 9, 7
- Arginine and proline metabolism: 8, 7
- Fatty acid oxidation: 8, 4
- CoA synthesis: 8, 5
- NAD metabolism: 7, 5
- Vitamin B12 metabolism: 6, 0
- Methionine and cysteine metabolism: 6, 4
- Terpenoid backbone biosynthesis: 6, 3
- Phenylalanine metabolism: 6, 6
- Glycine, serine, alanine, and threonine metabolism: 5, 5
- Reactions with no subsystem: 5, 9
- Vitamin B2 metabolism: 5, 4
- Cholesterol metabolism: 5, 3
- Squalene and cholesterol synthesis: 5, 5
- Lysine metabolism: 4, 3
- Nucleotide salvage pathway: 4, 5
- Alanine and aspartate metabolism: 4, 5
- Citric acid cycle: 4, 4
- Fructose and mannose metabolism: 4, 4
- Purine catabolism: 3, 7
- Butanoate metabolism: 3, 3
- Glutathione metabolism: 3, 3
- Glutamate metabolism: 3, 2
- Thiamine metabolism: 3, 3
- Inositol phosphate metabolism: 3, 1
- Urea cycle: 2, 2
- Pyrimidine catabolism: 2, 2
- Vitamin B6 metabolism: 2, 1
- Galactose metabolism: 2, 2
- Starch and sucrose metabolism: 2, 1
- Propanoate metabolism: 2, 2
- Benzoate degradation: 1, 1
- Tryptophan metabolism: 1, 1
- Biotin metabolism: 1, 2
- Lipopolysaccharide biosynthesis: 1, 1
- tRNA Charging: 1, 1
- Miscellaneous: 1, 0
- Biosynthesis of siderophore group nonribosomal peptides: 1, 1
- Glyoxylate and dicarboxylate metabolism: 1, 1
- Oxidative phosphorylation: 1, 1
- ROS detoxification: 1, 1
- Others: 1, 1
- Sulfur metabolism: 1, 2
- Tyrosine metabolism: 1, 2